One subsystem of EMBL GEMs Cryptosporangium arvum DSM 44712, a genome-scale metabolic model of Cryptosporangium arvum DSM 44712: 15 reactions and 8 genes.
The model file names no subsystems; reactions are grouped by the subsystem or pathway that their identifiers have in BiGG, VMH, KEGG or MetaCyc, so a group may be only a fragment of its pathway.

- H2O + Nicotinamide adenine dinucleotide + Propanal → 2 H+ + Nicotinamide adenine dinucleotide - reduced + Propionate (n-C3:0) in the cytosol. Aldehyde dehydrogenase  propanal  NAD, encoded by WP_035869594.1.
- H2O + Nicotinamide adenine dinucleotide + Aminoacetaldehyde → Glycine + H+ + Nicotinamide adenine dinucleotide - reduced in the cytosol. Aldehyde dehydrogenase  aminoacetaldehyde  NAD, encoded by WP_035869594.1.
- H2O + Nicotinamide adenine dinucleotide + Hexanal → 2 H+ + Hexanoate (n-C6:0) + Nicotinamide adenine dinucleotide - reduced in the cytosol. Aldehyde dehydrogenase  hexanal  NAD (EC 1.2.1.3, 1.2.1.36, 1.2.1.48), encoded by WP_035869594.1.
- L-Arabinose + H+ + Nicotinamide adenine dinucleotide phosphate - reduced ⇌ Nicotinamide adenine dinucleotide phosphate + L Arabinitol in the cytosol. Arabinose reductase (EC 1.1.1.2, 1.1.1.21), encoded by WP_035849445.1.
- H2O + Cellobiose → 2 D-Glucose in the extracellular space. Beta glucosidase  cellobiose (EC 3.2.1.21, 3.2.1.74), encoded by WP_035850784.1.
- H2O + Alpha Methyl D glucoside → D-Glucose + Methanol in the extracellular space. Beta glucosidase  methyl alpha D glucoside (EC 3.2.1.21), encoded by WP_035850784.1.
- H2O + Beta Methylglucoside → D-Glucose + Methanol in the extracellular space. Beta glucosidase (EC 3.2.1.21), encoded by WP_035850784.1.
- D-Glucarate → H2O + 5 Dehydro 4 deoxy D glucarate in the cytosol. Glucarate dehydratase (EC 4.2.1.40), encoded by WP_035861842.1.
- 5 Dehydro 4 deoxy D glucarate → Pyruvate + 2 Hydroxy 3 oxopropanoate in the cytosol. 5 dehydro 4 deoxyglucarate aldolase (EC 4.1.2.20), no gene assigned.
- (R)-Glycerate + Nicotinamide adenine dinucleotide ⇌ H+ + Nicotinamide adenine dinucleotide - reduced + 2 Hydroxy 3 oxopropanoate in the cytosol. 2 hydroxy 3 oxopropionate reductase  NAD (EC 1.1.1, 1.1.1.60), no gene assigned.
- 2 Glyoxylate + H+ → CO2 + 2 Hydroxy 3 oxopropanoate in the cytosol. Glyoxalate carboligase (EC 4.1.1.47), encoded by WP_035855791.1.
- ATP + D Gluconate → 6-Phospho-D-gluconate + ADP + H+ in the cytosol. Gluconokinase (EC 2.7.1.12), encoded by WP_035848463.1.
- 3 H2O + Alpha L Arabinan → 3 L-Arabinose in the extracellular space. Alpha N arabinofuranosidase, encoded by WP_084701854.1.
- Beta D glucose 6 phosphate ⇌ Beta D Glucose 1 phosphate in the cytosol. B phosphoglucomutase (EC 5.4.2.6), no gene assigned.
- H2O + Salicin 6-phosphate → D-Glucose 6-phosphate + 2 Hydroxymethyl phenol in the cytosol. Salicin 6 phosphate glucohydrolase (EC 3.2.1.86), encoded by WP_035852378.1.

Genes: WP_035869594.1, WP_035849445.1, WP_035850784.1, WP_035861842.1, WP_035855791.1, WP_035848463.1, WP_084701854.1, WP_035852378.1

Subsystem: Carbohydrates and related molecules